Organism: Ophiocordyceps polyrhachis-furcata BCC 54312. Proteins placed by automatic annotation (unreviewed entries).

Sub-pathway: L-threonine from L-aspartate
Step 2 of 5: aspartate-semialdehyde dehydrogenase (EC 1.2.1.11). Genes: L249_2916 (A0A367LMR4)
  L-aspartate 4-semialdehyde + phosphate + NADP(+) = 4-phospho-L-aspartate + NADPH + H(+) [RHEA:24284]
Step 3 of 5: homoserine dehydrogenase (EC 1.1.1.3). Genes: L249_2841 (A0A367LPN1)
  L-homoserine + NADP(+) = L-aspartate 4-semialdehyde + NADPH + H(+) [RHEA:15761]
Step 4 of 5: homoserine kinase (EC 2.7.1.39). Genes: L249_1472 (A0A367L4F1)
  L-homoserine + ATP = O-phospho-L-homoserine + ADP + H(+) [RHEA:13985]

Pathway: L-threonine biosynthesis (amino-acid biosynthesis) in Ophiocordyceps polyrhachis-furcata BCC 54312.
